# Aminoacyl-tRNA biosynthesis - Firmicutes bacterium ASF500
KEGG pathway fbs00970
Organism: Firmicutes bacterium ASF500 (Prokaryotes > Bacteria > other Bacillota > unclassified Bacillota)
Genes are placed on KEGG's reference pathway by orthology. The organism may not use every step.
Only part of this genome's gene assignments is listed here.
Class: Genetic Information Processing > Translation

Reactions
- L-Tyrosine => L-Tyrosyl-tRNA(Tyr). ATP + L-Tyrosine + tRNA(Tyr) <=> AMP + Diphosphate + L-Tyrosyl-tRNA(Tyr) (R02918, EC 6.1.1.1). Catalysed by tyrosyl-tRNA synthetase: tyrS (N510_000342).
- L-Alanine => L-Alanyl-tRNA. ATP + L-Alanine + tRNA(Ala) <=> AMP + Diphosphate + L-Alanyl-tRNA (R03038, EC 6.1.1.7). Catalysed by alanyl-tRNA synthetase: alaS_1 (N510_002711), alaS_2 (N510_003064).
- L-Arginine => L-Arginyl-tRNA(Arg). ATP + L-Arginine + tRNA(Arg) <=> AMP + Diphosphate + L-Arginyl-tRNA(Arg) (R03646, EC 6.1.1.19). Catalysed by arginyl-tRNA synthetase: argS (N510_002831).
- L-Asparagine => L-Asparaginyl-tRNA(Asn). ATP + L-Asparagine + tRNA(Asn) <=> AMP + Diphosphate + L-Asparaginyl-tRNA(Asn) (R03648, EC 6.1.1.22). Catalysed by asparaginyl-tRNA synthetase: asnS (N510_002754).
- L-Cysteine => L-Cysteinyl-tRNA(Cys). ATP + L-Cysteine + tRNA(Cys) <=> AMP + Diphosphate + L-Cysteinyl-tRNA(Cys) (R03650, EC 6.1.1.16). Catalysed by cysteinyl-tRNA synthetase: cysS (N510_001529).
- L-Glutamine => Glutaminyl-tRNA. ATP + L-Glutamine + tRNA(Gln) <=> AMP + Diphosphate + Glutaminyl-tRNA (R03652, EC 6.1.1.18). Catalysed by glutaminyl-tRNA synthetase: glnS (N510_000787).
- Glycine => Glycyl-tRNA(Gly). ATP + Glycine + tRNA(Gly) <=> AMP + Diphosphate + Glycyl-tRNA(Gly) (R03654, EC 6.1.1.14). Catalysed by glycyl-tRNA synthetase: glyQS (N510_001927).
- L-Histidine => L-Histidyl-tRNA(His). ATP + L-Histidine + tRNA(His) <=> AMP + Diphosphate + L-Histidyl-tRNA(His) (R03655, EC 6.1.1.21). Catalysed by histidyl-tRNA synthetase: hisS (N510_002124).
- L-Isoleucine => L-Isoleucyl-tRNA(Ile). ATP + L-Isoleucine + tRNA(Ile) <=> AMP + Diphosphate + L-Isoleucyl-tRNA(Ile) (R03656, EC 6.1.1.5). Catalysed by isoleucyl-tRNA synthetase: ileS (N510_002218).
- L-Leucine => L-Leucyl-tRNA. ATP + L-Leucine + tRNA(Leu) <=> AMP + Diphosphate + L-Leucyl-tRNA (R03657, EC 6.1.1.4). Catalysed by leucyl-tRNA synthetase: leuS (N510_001104).
- L-Lysine => L-Lysyl-tRNA. ATP + L-Lysine + tRNA(Lys) <=> AMP + Diphosphate + L-Lysyl-tRNA (R03658, EC 6.1.1.6). Catalysed by lysyl-tRNA synthetase, class II: lysS (N510_002943).
- L-Methionine => L-Methionyl-tRNA. ATP + L-Methionine + tRNA(Met) <=> AMP + Diphosphate + L-Methionyl-tRNA (R03659, EC 6.1.1.10). Catalysed by methionyl-tRNA synthetase: metG (N510_002736).
- L-Methionyl-tRNA + 10-Formyltetrahydrofolate <=> Tetrahydrofolate + N-Formylmethionyl-tRNA (R03940, EC 2.1.2.9). Catalysed by methionyl-tRNA formyltransferase: fmt (N510_000482).
- L-Phenylalanine => L-Phenylalanyl-tRNA(Phe). ATP + L-Phenylalanine + tRNA(Phe) <=> AMP + Diphosphate + L-Phenylalanyl-tRNA(Phe) (R03660, EC 6.1.1.20). Catalysed by phenylalanyl-tRNA synthetase alpha chain: pheS (N510_000931).
- L-Proline => L-Prolyl-tRNA(Pro). ATP + L-Proline + tRNA(Pro) <=> AMP + Diphosphate + L-Prolyl-tRNA(Pro) (R03661, EC 6.1.1.15). Catalysed by prolyl-tRNA synthetase: proS (N510_001853).
- L-Serine => L-Seryl-tRNA(Ser). ATP + L-Serine + tRNA(Ser) <=> AMP + Diphosphate + L-Seryl-tRNA(Ser) (R03662, EC 6.1.1.11). Catalysed by seryl-tRNA synthetase: serS (N510_002116).
- L-Threonine => L-Threonyl-tRNA(Thr). ATP + L-Threonine + tRNA(Thr) <=> AMP + Diphosphate + L-Threonyl-tRNA(Thr) (R03663, EC 6.1.1.3). Catalysed by threonyl-tRNA synthetase: thrZ (N510_001099).
- L-Tryptophan => L-Tryptophanyl-tRNA(Trp). ATP + L-Tryptophan + tRNA(Trp) <=> AMP + Diphosphate + L-Tryptophanyl-tRNA(Trp) (R03664, EC 6.1.1.2). Catalysed by tryptophanyl-tRNA synthetase: trpS (N510_000732).
- L-Valine => L-Valyl-tRNA(Val). ATP + L-Valine + tRNA(Val) <=> AMP + Diphosphate + L-Valyl-tRNA(Val) (R03665, EC 6.1.1.9). Catalysed by valyl-tRNA synthetase: valS (N510_001471).
- L-Aspartate => L-Aspartyl-tRNA(Asp). tRNA(Asp) + L-Aspartate + ATP <=> L-Aspartyl-tRNA(Asp) + Diphosphate + AMP (R05577, EC 6.1.1.12). Catalysed by aspartyl-tRNA synthetase: aspS1 (N510_002127).
- L-Glutamate => L-Glutamyl-tRNA(Glu). tRNA(Glu) + L-Glutamate + ATP <=> L-Glutamyl-tRNA(Glu) + Diphosphate + AMP (R05578, EC 6.1.1.17). Catalysed by glutamyl-tRNA synthetase: gltX (N510_000626), gluQ (N510_001110).
- L-Serine => L-Seryl-tRNA(Sec). ATP + L-Serine + tRNA(Sec) <=> AMP + Diphosphate + L-Seryl-tRNA(Sec) (R08218, EC 6.1.1.11). Catalysed by seryl-tRNA synthetase: serS.

Other genes on the map
- N510_000701: tRNA-Arg [K14219]
